EMBL GEMs Sulfitobacter brevis DSM 11443: NAD Metabolism
Organism: Sulfitobacter brevis DSM 11443
5 reactions and 5 genes.
The model file names no subsystems; reactions are grouped by the subsystem or pathway that their identifiers have in BiGG, VMH, KEGG or MetaCyc, so a group may be only a fragment of its pathway.

1. Nicotinate-mononucleotide adenylyltransferase (NADS2), EC 6.3.5.1
   ATP + Deamino-NAD+ + L-Glutamine + H2O -> AMP + L-Glutamate + H+ + NAD+ + Diphosphate  (cytosol)
   Genes: WP_093923228.1

2. Nicotinamide ribonucleotide phosphohydrolase (NMNHYD), EC 3.1.3.5
   H2O + NMN -> Phosphate + N Ribosylnicotinamide C11H15N2O5  (cytosol)
   Genes: WP_093923125.1 or WP_093923841.1 or WP_093924098.1

3. Purine nucleoside phosphorylase (PNP), EC 2.4.2.1
   Phosphate + N Ribosylnicotinamide C11H15N2O5 <-> H+ + Nicotinamide + Alpha-D-Ribose 1-phosphate  (cytosol)
   Genes: WP_093923109.1

4. Nicotinate D-ribonucleotide synthase (ATP) (NICRNS), EC 2.7.1.173
   ATP + Nicotinate D-ribonucleoside -> ADP + H+ + Nicotinate D-ribonucleotide  (cytosol)
   Genes: WP_093923125.1 or WP_093923841.1 or WP_093924098.1

5. 5'-nucleotidase (NT5C), EC 3.1.3.5
   H2O + Nicotinate D-ribonucleotide -> Phosphate + Nicotinate D-ribonucleoside  (cytosol)